Tetrahydrofolate interconversion in Komagataeibacter xylinus

Class: One-carbon metabolism. Proteins placed by automatic annotation (unreviewed entries).

Member: glycine hydroxymethyltransferase (EC 2.1.2.1); D-alanine 2-hydroxymethyltransferase (EC 2.1.2.7). Genes: glyA (CFR75_03465, A0A318PM00)
  (6R)-5,10-methylene-5,6,7,8-tetrahydrofolate + glycine + H2O = (6S)-5,6,7,8-tetrahydrofolate + L-serine [RHEA:15481]
  (6R)-5,10-methylene-5,6,7,8-tetrahydrofolate + D-alanine + H2O = 2-methylserine + (6S)-5,6,7,8-tetrahydrofolate [RHEA:10064]
Member: methenyltetrahydrofolate cyclohydrolase (EC 3.5.4.9); methylenetetrahydrofolate dehydrogenase (NADP(+)) (EC 1.5.1.5). Genes: folD (CFR75_14195, A0A318PI99)
  (6R)-5,10-methenyltetrahydrofolate + H2O = (6R)-10-formyltetrahydrofolate + H(+) [RHEA:23700]
  (6R)-5,10-methylene-5,6,7,8-tetrahydrofolate + NADP(+) = (6R)-5,10-methenyltetrahydrofolate + NADPH [RHEA:22812]
